Organism: Galleria mellonella. Proteins placed by automatic annotation (unreviewed entries).

Member: aldose 1-epimerase (EC 5.1.3.3). Genes: LOC113522739 (A0A6J1X8Y7)
  alpha-D-glucose = beta-D-glucose [RHEA:10264]
  alpha-D-galactose = beta-D-galactose [RHEA:28675]
Member: UDP-glucose 4-epimerase (EC 5.1.3.2); UDP-N-acetylglucosamine 4-epimerase (EC 5.1.3.7). Genes: LOC113511181 (A0A6J1WB78), LOC113521672 (A0A6J1X1R6)
  UDP-alpha-D-glucose = UDP-alpha-D-galactose [RHEA:22168]
  UDP-N-acetyl-alpha-D-glucosamine = UDP-N-acetyl-alpha-D-galactosamine [RHEA:20517]
Member: aldose 1-epimerase (EC 5.1.3.3). Genes: LOC113518316 (A0A6J1X0C6), LOC113520865 (A0A6J3C6V2)
  alpha-D-galactose = beta-D-galactose [RHEA:28675]

Pathway: galactose metabolism (carbohydrate metabolism) in Galleria mellonella.
